Transport, extracellular in Oceanimonas smirnovii ATCC BAA 899
Subsystem of EMBL GEMs Oceanimonas smirnovii ATCC BAA 899, a genome-scale metabolic model of Oceanimonas smirnovii ATCC BAA 899. It holds 27 reactions and 29 genes.
The model file names no subsystems; reactions are grouped by the subsystem or pathway that their identifiers have in BiGG, VMH, KEGG or MetaCyc, so a group may be only a fragment of its pathway.

1. Acetaldehyde reversible transport
   Acetaldehyde [extracellular space] ⇌ Acetaldehyde [cytosol]
   Genes: none (spontaneous)

2. Adenine transport in via proton symport
   Adenine [extracellular space] + H+ [extracellular space] → Adenine [cytosol] + H+ [cytosol]
   Genes: WP_019933146.1

3. L alanine reversible transport via proton symport
   L-Alanine [extracellular space] + H+ [extracellular space] ⇌ L-Alanine [cytosol] + H+ [cytosol]
   Genes: WP_019934170.1 or WP_019935897.1

4. Alanine-Sodium symporter
   L-Alanine [extracellular space] + Sodium [extracellular space] → L-Alanine [cytosol] + Sodium [cytosol]
   Genes: WP_019933533.1

5. Choline transport via proton symport
   Choline [extracellular space] + H+ [extracellular space] ⇌ Choline [cytosol] + H+ [cytosol]
   Genes: WP_019933940.1 or WP_019935901.1

6. CO2 transporter via diffusion
   CO2 [extracellular space] ⇌ CO2 [cytosol]
   Genes: none (spontaneous)

7. Deoxyadenosine transport in via proton symport
   Deoxyadenosine [extracellular space] + H+ [extracellular space] → Deoxyadenosine [cytosol] + H+ [cytosol]
   Genes: WP_019935231.1

8. Deoxycytidine transport in via proton symport
   Deoxycytidine [extracellular space] + H+ [extracellular space] → Deoxycytidine [cytosol] + H+ [cytosol]
   Genes: WP_019935231.1

9. D lactate transport via proton symport
   H+ [extracellular space] + D-Lactate [extracellular space] ⇌ H+ [cytosol] + D-Lactate [cytosol]
   Genes: WP_026344912.1

10. Deoxyuridine transport in via proton symport
   Deoxyuridine [extracellular space] + H+ [extracellular space] → Deoxyuridine [cytosol] + H+ [cytosol]
   Genes: WP_019935231.1

11. Glycine reversible transport via proton symport
   Glycine [extracellular space] + H+ [extracellular space] ⇌ Glycine [cytosol] + H+ [cytosol]
   Genes: WP_019934170.1

12. Guanine reversible transport via proton symport
   Guanine [extracellular space] + H+ [extracellular space] → Guanine [cytosol] + H+ [cytosol]
   Genes: WP_019933146.1

13. H2O transport via diffusion
   H2O [extracellular space] ⇌ H2O [cytosol]
   Genes: none (spontaneous)

14. H2St
   Hydrogen sulfide [extracellular space] ⇌ Hydrogen sulfide [cytosol]
   Genes: none (spontaneous)

15. Potassium reversible transport  via proton symport
   H+ [extracellular space] + Potassium [extracellular space] → H+ [cytosol] + Potassium [cytosol]
   Genes: WP_014292015.1 or WP_019935616.1 or (WP_014292015.1 and WP_019934138.1)

16. Sodium proton antiporter  HNA is 11
   Sodium [cytosol] + H+ [extracellular space] → H+ [cytosol] + Sodium [extracellular space]
   Genes: WP_019934661.1 or WP_019934662.1 or WP_019934663.1 or WP_019934665.1 or WP_019934666.1 or WP_019934893.1 or WP_019935114.1 or WP_026344785.1 or WP_040614559.1

17. Sodium proton antiporter (H:NA is 1.5)
   2 Sodium [cytosol] + 3 H+ [extracellular space] → 3 H+ [cytosol] + 2 Sodium [extracellular space]
   Genes: WP_019935766.1

18. Ammonia reversible transport
   Ammonium [extracellular space] ⇌ Ammonium [cytosol]
   Genes: WP_019933150.1 (can also be spontaneous)

19. O2 transport  diffusion
   O2 [extracellular space] ⇌ O2 [cytosol]
   Genes: none (spontaneous)

20. Phosphate reversible transport via symport
   H+ [extracellular space] + Phosphate [extracellular space] ⇌ H+ [cytosol] + Phosphate [cytosol]
   Genes: WP_019933810.1 or WP_019936097.1

21. Pantothenate sodium symporter
   Sodium [extracellular space] + (R)-Pantothenate [extracellular space] ⇌ Sodium [cytosol] + (R)-Pantothenate [cytosol]
   Genes: WP_019935915.1

22. L proline reversible transport via proton symport
   H+ [extracellular space] + L-Proline [extracellular space] ⇌ H+ [cytosol] + L-Proline [cytosol]
   Genes: WP_019934135.1 or WP_019934821.1

23. Na+/Proline-L symporter
   Sodium [extracellular space] + L-Proline [extracellular space] → Sodium [cytosol] + L-Proline [cytosol]
   Genes: WP_019934821.1

24. L-serine via sodium symport
   Sodium [extracellular space] + L-Serine [extracellular space] → Sodium [cytosol] + L-Serine [cytosol]
   Genes: WP_019935149.1

25. L-threonine  via sodium symport
   Sodium [extracellular space] + L-Threonine [extracellular space] → Sodium [cytosol] + L-Threonine [cytosol]
   Genes: WP_019935149.1

26. Uracil transport via facilated diffusion
   Uracil [extracellular space] ⇌ Uracil [cytosol]
   Genes: WP_019934325.1

27. Uridine transport in via proton symport
   H+ [extracellular space] + Uridine [extracellular space] → H+ [cytosol] + Uridine [cytosol]
   Genes: WP_019935231.1